Pathway: Ribosome - Legionella israelensis
KEGG pathway lib03010
Organism: Legionella israelensis (Prokaryotes > Bacteria > other Gammaproteobacteria > Legionella)
Derived from the reference map by orthology, which does not show that the pathway is active here.
Class: Genetic Information Processing > Translation

[Genes]
- E4T55_08495: 16S ribosomal RNA [K01977]
- E4T55_09455: 16S ribosomal RNA [K01977]
- E4T55_12425: 16S ribosomal RNA [K01977]
- E4T55_08505: 23S ribosomal RNA [K01980]
- E4T55_09465: 23S ribosomal RNA [K01980]
- E4T55_12435: 23S ribosomal RNA [K01980]
- E4T55_00685: 30S ribosomal protein S1 [K02945]
- rpsB (E4T55_00910): 30S ribosomal protein S2 [K02967]
- rpsC (E4T55_08640): 30S ribosomal protein S3 [K02982]
- rpsD (E4T55_08730): 30S ribosomal protein S4 [K02986]
- E4T55_08695: 30S ribosomal protein S5 [K02988]
- rpsF (E4T55_14435): 30S ribosomal protein S6 [K02990]
- rpsG (E4T55_08590): 30S ribosomal protein S7 [K02992]
- rpsH (E4T55_08680): 30S ribosomal protein S8 [K02994]
- rpsI (E4T55_09640): 30S ribosomal protein S9 [K02996]
- rpsJ (E4T55_08605): 30S ribosomal protein S10 [K02946]
- rpsK (E4T55_08725): 30S ribosomal protein S11 [K02948]
- rpsL (E4T55_08585): 30S ribosomal protein S12 [K02950]
- rpsM (E4T55_08720): 30S ribosomal protein S13 [K02952]
- rpsN (E4T55_08675): 30S ribosomal protein S14 [K02954]
- rpsO (E4T55_05705): 30S ribosomal protein S15 [K02956]
- rpsP (E4T55_09155): 30S ribosomal protein S16 [K02959]
- rpsQ (E4T55_08655): 30S ribosomal protein S17 [K02961]
- rpsR (E4T55_14440): 30S ribosomal protein S18 [K02963]
- rpsS (E4T55_08630): 30S ribosomal protein S19 [K02965]
- rpsT (E4T55_05060): 30S ribosomal protein S20 [K02968]
- rpsU (E4T55_12190): 30S ribosomal protein S21 [K02970]
- rplA (E4T55_08560): 50S ribosomal protein L1 [K02863]
- rplB (E4T55_08625): 50S ribosomal protein L2 [K02886]
- rplC (E4T55_08610): 50S ribosomal protein L3 [K02906]
- rplD (E4T55_08615): 50S ribosomal protein L4 [K02926]
- rplE (E4T55_08670): 50S ribosomal protein L5 [K02931]
- rplF (E4T55_08685): 50S ribosomal protein L6 [K02933]
- rplI (E4T55_14450): 50S ribosomal protein L9 [K02939]
- E4T55_08565: 50S ribosomal protein L10 [K02864]
- rplK (E4T55_08555): 50S ribosomal protein L11 [K02867]
- rplL (E4T55_08570): 50S ribosomal protein L7/L12 [K02935]
- rplM (E4T55_09635): 50S ribosomal protein L13 [K02871]
- rplN (E4T55_08660): 50S ribosomal protein L14 [K02874]
- rplO (E4T55_08705): 50S ribosomal protein L15 [K02876]
- rplP (E4T55_08645): 50S ribosomal protein L16 [K02878]
- E4T55_08740: 50S ribosomal protein L17 [K02879]
- E4T55_08690: 50S ribosomal protein L18 [K02881]
- E4T55_09140: 50S ribosomal protein L19 [K02884]
- rplT (E4T55_09610): 50S ribosomal protein L20 [K02887]
- rplU (E4T55_05165): 50S ribosomal protein L21 [K02888]
- E4T55_08635: 50S ribosomal protein L22 [K02890]
- E4T55_08620: 50S ribosomal protein L23 [K02892]
- rplX (E4T55_08665): 50S ribosomal protein L24 [K02895]
- E4T55_05170: 50S ribosomal protein L25/general stress protein Ctc [K02897]
- E4T55_05160: 50S ribosomal protein L27 [K02899]
- rpmB (E4T55_05440): 50S ribosomal protein L28 [K02902]
- rpmC (E4T55_08650): 50S ribosomal protein L29 [K02904]
- rpmD (E4T55_08700): 50S ribosomal protein L30 [K02907]
- rpmE (E4T55_10435): 50S ribosomal protein L31 [K02909]
- rpmF (E4T55_00215): 50S ribosomal protein L32 [K02911]
- rpmG (E4T55_05445): 50S ribosomal protein L33 [K02913]
- E4T55_07415: 50S ribosomal protein L34 [K02914]
- rpmI (E4T55_09605): 50S ribosomal protein L35 [K02916]
- rpmJ (E4T55_08715): 50S ribosomal protein L36 [K02919]
